Organism: Limimaricola hongkongensis DSM 17492. Proteins placed by automatic annotation (unreviewed entries).

Sub-pathway: protein N(6)-(lipoyl)lysine from octanoyl-[acyl-carrier-protein]
Step 1 of 2: lipoyl(octanoyl) transferase (EC 2.3.1.181). Genes: lipB (Lokhon_02740, A0A017H9X3)
  octanoyl-[ACP] + L-lysyl-[protein] = N(6)-octanoyl-L-lysyl-[protein] + holo-[ACP] + H(+) [RHEA:17665]
Step 2 of 2: lipoyl synthase (EC 2.8.1.8). Genes: lipA (Lokhon_01987, A0A017HC14)
  [[Fe-S] cluster scaffold protein carrying a second [4Fe-4S](2+) cluster] + N(6)-octanoyl-L-lysyl-[protein] + 2 oxidized [2Fe-2S]-[ferredoxin] + 2 S-adenosyl-L-methionine + 4 H(+) = [[Fe-S] cluster scaffold protein] + N(6)-[(R)-dihydrolipoyl]-L-lysyl-[protein] + 4 Fe(3+) + 2 hydrogen sulfide + 2 5'-deoxyadenosine + 2 L-methionine + 2 reduced [2Fe-2S]-[ferredoxin] [RHEA:16585]

Pathway: protein lipoylation via endogenous pathway (protein modification) in Limimaricola hongkongensis DSM 17492.
